L-tryptophan biosynthesis in Rhizobium grahamii CCGE 502

Class: Amino-acid biosynthesis. Proteins placed by automatic annotation (unreviewed entries).

Sub-pathway: L-tryptophan from chorismate
Step 1 of 5: anthranilate synthase (EC 4.1.3.27). Genes: RGCCGE502_13689 (S3HGQ8)
  chorismate + L-glutamine = anthranilate + pyruvate + L-glutamate + H(+) [RHEA:21732]
Step 2 of 5: anthranilate phosphoribosyltransferase (EC 2.4.2.18). Genes: trpD (RGCCGE502_09800, S3I0G3)
  N-(5-phospho-beta-D-ribosyl)anthranilate + diphosphate = 5-phospho-alpha-D-ribose 1-diphosphate + anthranilate [RHEA:11768]
Step 3 of 5: phosphoribosylanthranilate isomerase (EC 5.3.1.24). Genes: trpF (RGCCGE502_24648, S3HAB5)
  N-(5-phospho-beta-D-ribosyl)anthranilate = 1-(2-carboxyphenylamino)-1-deoxy-D-ribulose 5-phosphate [RHEA:21540]
Step 4 of 5: indole-3-glycerol-phosphate synthase (EC 4.1.1.48). Genes: trpC (RGCCGE502_09805, S3HJ03)
  1-(2-carboxyphenylamino)-1-deoxy-D-ribulose 5-phosphate + H(+) = (1S,2R)-1-C-(indol-3-yl)glycerol 3-phosphate + CO2 + H2O [RHEA:23476]
Step 5 of 5: tryptophan synthase (EC 4.2.1.20). Genes: trpB (RGCCGE502_24653, S3HBD2), trpA (RGCCGE502_24658, S3HQF2)
  (1S,2R)-1-C-(indol-3-yl)glycerol 3-phosphate + L-serine = D-glyceraldehyde 3-phosphate + L-tryptophan + H2O [RHEA:10532]
